# Cell wall organisation > cutin and suberin > cuticular lipid formation > monoacylglyceryl ester monomer biosynthesis > suberin sn-glycerol-3-phosphate acyltransferase

Organism: Cucumis sativus L.
Source: MapMan bin assignment (PLAZA 5.0)

Genes assigned to this bin (1):
- CsaV3_5G008230

Identifier: 21.9.1.5.2
Parent bin: Cell wall organisation > cutin and suberin > cuticular lipid formation > monoacylglyceryl ester monomer biosynthesis
